Cell wall organisation > lignin > monolignol conjugation and polymerization
Lupinus albus, MapMan bin assignment (PLAZA 5.0)

Identifier: 21.6.2
Parent bin: Cell wall organisation > lignin
Child terms with annotated genes: Cell wall organisation > lignin > monolignol conjugation and polymerization > lignin laccase (8); Cell wall organisation > lignin > monolignol conjugation and polymerization > lignin peroxidase (3)

Cell wall organisation > lignin > monolignol conjugation and polymerization > lignin laccase (8):
- Lalb_Chr03g0042131
- Lalb_Chr10g0105001
- Lalb_Chr19g0125401
- Lalb_Chr15g0082701
- Lalb_Chr10g0103221
- Lalb_Chr03g0042361
- Lalb_Chr07g0193441
- Lalb_Chr03g0042371

Cell wall organisation > lignin > monolignol conjugation and polymerization > lignin peroxidase (3):
- Lalb_Chr22g0354551
- Lalb_Chr09g0322121
- Lalb_Chr00c04g0404511
